Organism: Chroogloeocystis siderophila 5.2 s.c.1. Proteins placed by automatic annotation (unreviewed entries).

Member: acyl phosphate:glycerol-3-phosphate acyltransferase (EC 2.3.1.275). Genes: plsY (NIES1031_02820, A0A1U7HZ89)
  an acyl phosphate + sn-glycerol 3-phosphate = a 1-acyl-sn-glycero-3-phosphate + phosphate [RHEA:34075]
Member: phosphate acyltransferase (EC 2.3.1.274). Genes: plsX (NIES1031_02070, A0A1U7HYN1)
  a fatty acyl-[ACP] + phosphate = an acyl phosphate + holo-[ACP] [RHEA:42292]

Pathway: phospholipid metabolism (lipid metabolism) in Chroogloeocystis siderophila 5.2 s.c.1.
